# Vesicle trafficking > Golgi-ER retrograde trafficking > vesicle tethering > COG tethering complex > component COG4

Organism: Solanum lycopersicum
Source: MapMan bin assignment (PLAZA 5.0)

Genes assigned to this bin (1):
- LOC101254812 (conserved oligomeric Golgi complex subunit 4)

Identifier: 22.2.3.1.4
Parent bin: Vesicle trafficking > Golgi-ER retrograde trafficking > vesicle tethering > COG tethering complex
